MapMan bin: Cell wall organisation > hemicellulose > xyloglucan > biosynthesis > galactosyltransferase (XLT2)
Species: Chenopodium quinoa
Database: MapMan bin assignment (MapMan store resource 546)
Identifier: 21.2.1.1.6
Parent bin: Cell wall organisation > hemicellulose > xyloglucan > biosynthesis

Genes assigned to this bin (4):
aur62016082-ra aur62016083-ra aur62021291-ra aur62021292-ra
